L-methionine biosynthesis via salvage pathway in Marinobacter maroccanus

Class: Amino-acid biosynthesis. Proteins placed by automatic annotation (unreviewed entries).

Sub-pathway: L-methionine from S-methyl-5-thio-alpha-D-ribose 1-phosphate
Step 1 of 6: S-methyl-5-thioribose-1-phosphate isomerase (EC 5.3.1.23). Genes: mtnA (KEHDKFFH_17455, A0A2S5Z6D7)
  5-(methylsulfanyl)-alpha-D-ribose 1-phosphate = 5-(methylsulfanyl)-D-ribulose 1-phosphate [RHEA:19989]
  5-deoxy-alpha-D-ribose 1-phosphate = 5-deoxy-D-ribulose 1-phosphate [RHEA:61296]
Step 2 of 6: methylthioribulose 1-phosphate dehydratase (EC 4.2.1.109). Genes: mtnB (KEHDKFFH_04570, A0A2S5ZES4)
  5-(methylsulfanyl)-D-ribulose 1-phosphate = 5-methylsulfanyl-2,3-dioxopentyl phosphate + H2O [RHEA:15549]
Step 3 of 6: acireductone synthase (EC 3.1.3.77). Genes: mtnC (KEHDKFFH_04560, A0A2S5ZEU9)
  5-methylsulfanyl-2,3-dioxopentyl phosphate + H2O = 1,2-dihydroxy-5-(methylsulfanyl)pent-1-en-3-one + phosphate [RHEA:21700]
Step 5 of 6: acireductone dioxygenase (Ni(2+)-requiring) (EC 1.13.11.53); acireductone dioxygenase (Fe(2+)-requiring) (EC 1.13.11.54). Genes: mtnD (KEHDKFFH_04565, A0A2S5ZE70)
  1,2-dihydroxy-5-(methylsulfanyl)pent-1-en-3-one + O2 = 3-(methylsulfanyl)propanoate + CO + formate + 2 H(+) [RHEA:14161]
  1,2-dihydroxy-5-(methylsulfanyl)pent-1-en-3-one + O2 = 4-methylsulfanyl-2-oxobutanoate + formate + 2 H(+) [RHEA:24504]
